A KEGG organism pathway
Organism: Neoasaia chiangmaiensis (Prokaryotes > Bacteria > Alphaproteobacteria > Neoasaia)
The steps and any description are KEGG's general ones. This genome's genes are matched to them by orthology.

## Reactions
Trinitrotoluene => 4-Hydroxylamino-2,6-dinitrotoluene. Trinitrotoluene + 2 NADPH + 2 H+ <=> 4-Hydroxylamino-2,6-dinitrotoluene + 2 NADP+ + H2O (R08014, EC 1.-.-.-). Catalysed by N-ethylmaleimide reductase: A0U93_05595, A0U93_08475, A0U93_15760.
Trinitrotoluene => 4-Hydroxylamino-2,6-dinitrotoluene. Trinitrotoluene + 2 NADH + 2 H+ <=> 4-Hydroxylamino-2,6-dinitrotoluene + 2 NAD+ + H2O (R08017, EC 1.-.-.-). Catalysed by N-ethylmaleimide reductase: A0U93_05595, A0U93_08475, A0U93_15760.
Trinitrotoluene => 2-Hydroxylamino-4,6-dinitrotoluene. Trinitrotoluene + 2 NADH + 2 H+ <=> 2-Hydroxylamino-4,6-dinitrotoluene + 2 NAD+ + H2O (R08042, EC 1.-.-.-). Catalysed by N-ethylmaleimide reductase: A0U93_05595, A0U93_08475, A0U93_15760.

The pathway described above: Nitrotoluene degradation - Neoasaia chiangmaiensis
KEGG pathway nch00633
Class: Metabolism > Xenobiotics biodegradation and metabolism
